MapMan bin: Cell cycle organisation > germline development > embryogenesis > regulatory factor (GEX1)
Species: Chenopodium quinoa
Database: MapMan bin assignment (PLAZA 5.0)
Identifier: 13.7.4.1
Parent bin: Cell cycle organisation > germline development > embryogenesis

Genes assigned to this bin (6):
- LOC110725340 (protein GAMETE EXPRESSED 1-like)
- LOC110691226 (protein GAMETE EXPRESSED 1-like)
- LOC110682553 (protein GAMETE EXPRESSED 1-like)
- AUR62003503
- LOC110685855 (protein GAMETE EXPRESSED 1-like)
- AUR62017809
